A KEGG organism pathway
Organism: Microcella daejeonensis (Prokaryotes > Bacteria > Actinomycetota > Microcella)
Projected from a reference pathway through KEGG orthologs, so not all of it need apply to this organism.

Reactions:
- Dolichyl phosphate D-mannose + [Protein]-L-serine <=> Dolichyl phosphate + G13027 (R07620, EC 2.4.1.109). Catalysed by dolichyl-phosphate-mannose-protein mannosyltransferase: OVN18_07975.

The pathway described above: Other types of O-glycan biosynthesis - Microcella daejeonensis
KEGG pathway mdb00514
Class: Metabolism > Glycan biosynthesis and metabolism

O-linked glycosylation is the attachment of monosaccharides to the hydroxyl groups of amino acids, mostly serine and threonine, and is found in eukaryotes, archaea and bacteria. O-glycans exhibit diverse types of modifications where the innermost monosaccharide is N-acetylgalactosamine (map00512), mannose in mammals (map00515), and others (this map) including N-acetylglucosamine, fucose, glucose, galactose, mannose in yeast and arabinose in plants.
